One subsystem of Path2Models BMID000000141402, a genome-scale metabolic model of Burkholderia sp. (strain 383): 1 reaction and 4 genes.
The model assigns no subsystems; reactions are grouped by the KEGG pathway of their KEGG reaction, so a group may be only a fragment of its pathway. Arrows are two-way because the pipeline did not curate directions.

reaction | equation | compartment | EC | gene rule | PMID
dTDPglucose 4,6-hydro-lyase | H2O + dTDP-4-dehydro-6-deoxy-alpha-D-glucose <=> dTDP-alpha-D-glucose | intracellular | 4.2.1.46 | Bcep18194_A3969 or Bcep18194_B0868 or MetaCyc_GHLS_4287_MONOMER or MetaCyc_GHLS_811_MONOMER | -

Subsystem: Biosynthesis of vancomycin group antibiotics